Glycosylphosphatidylinositol-anchor biosynthesis in Vitrella brassicaformis

Class: Glycolipid biosynthesis. Proteins placed by automatic annotation (unreviewed entries).

Other members. Genes: Vbra_11738 (A0A0G4EHD8), Vbra_2420 (A0A0G4ES38), Vbra_13378 (A0A0G4ETP6), Vbra_574 (A0A0G4F865), Vbra_15605 (A0A0G4FJK9), Vbra_9324 (A0A0G4FLV6), Vbra_22051 (A0A0G4G911), Vbra_19145 (A0A0G4GZJ2)
